Lysine degradation in Paraburkholderia fungorum
Subsystem of Paraburkholderia_fungorum_MAG_05__testmultiplegenomes_RAST_fbamodel_SEED_model (TheMEMOLab/SalmonMicrobialGenomeAtlas_SMGA), a genome-scale metabolic model of Paraburkholderia fungorum. It holds 5 reactions and 4 genes.
The model file names no subsystems; reactions are grouped by the subsystem or pathway that their identifiers have in BiGG, VMH, KEGG or MetaCyc, so a group may be only a fragment of its pathway.

reaction | equation | compartment | EC | gene rule | PMID
Butanoyl-CoA:(acceptor) 2,3-oxidoreductase | NADH + H+ + Crotonyl-CoA => NAD + Butyryl-CoA | cytosol_0 | 1.3.1.44, 1.3.8.1 | Paraburkholderia_fungorum_MAG_05__testmultiplegenomes.RAST.CDS.8856 | -
L lysine carboxy lyase cadaverine forming | L-Lysine + H+ => CO2 + Cadaverine | cytosol_0 | 4.1.1.18 | Paraburkholderia_fungorum_MAG_05__testmultiplegenomes.RAST.CDS.1293 | -
glutarate-semialdehyde:NAD+ oxidoreductase | H2O + NAD + 5-Oxopentanoate => NADH + 2 H+ + Glutarate | cytosol_0 | 1.2.1.20 | Paraburkholderia_fungorum_MAG_05__testmultiplegenomes.RAST.CDS.8419 | -
L-lysine,NADPH:oxygen oxidoreductase (6-hydroxylating) | NADPH + O2 + L-Lysine => H2O + NADP + N6-Hydroxy-L-lysine | cytosol_0 | 1.14.13.59 | Paraburkholderia_fungorum_MAG_05__testmultiplegenomes.RAST.CDS.1139 | -
6-Amino-2-oxohexanoate cyclation | 2-Oxo-6-aminocaproate => H2O + H+ + delta1-Piperideine-2-carboxylate | cytosol_0 | - | unknown gene | -

Genes: Paraburkholderia_fungorum_MAG_05__testmultiplegenomes.RAST.CDS.8856, Paraburkholderia_fungorum_MAG_05__testmultiplegenomes.RAST.CDS.1293, Paraburkholderia_fungorum_MAG_05__testmultiplegenomes.RAST.CDS.8419, Paraburkholderia_fungorum_MAG_05__testmultiplegenomes.RAST.CDS.1139